Pathway: Histidine metabolism - Ectothiorhodospira haloalkaliphila
KEGG pathway hhc00340
Organism: Ectothiorhodospira haloalkaliphila (Prokaryotes > Bacteria > other Gammaproteobacteria > Ectothiorhodospira)
The steps and any description are KEGG's general ones. This genome's genes are matched to them by orthology.
Only part of this genome's gene assignments is listed here.
Class: Metabolism > Amino acid metabolism

## Histidine biosynthesis, PRPP => histidine (module M00026, complete in this genome)
1) 5-Phospho-alpha-D-ribose 1-diphosphate <=> 1-(5-Phospho-D-ribosyl)-ATP. 1-(5-Phospho-D-ribosyl)-ATP + Diphosphate <=> ATP + 5-Phospho-alpha-D-ribose 1-diphosphate (R01071, EC 2.4.2.17). Catalysed by ATP phosphoribosyltransferase: M911_02570; ATP phosphoribosyltransferase regulatory subunit: hisZ (M911_03750).
2) 1-(5-Phospho-D-ribosyl)-ATP => Phosphoribosyl-AMP. 1-(5-Phospho-D-ribosyl)-ATP + H2O <=> Phosphoribosyl-AMP + Diphosphate (R04035, EC 3.6.1.31). Catalysed by phosphoribosyl-ATP pyrophosphohydrolase: M911_01225.
3) Phosphoribosyl-AMP => 5-(5-Phospho-D-ribosylaminoformimino)-1-(5-phosphoribosyl)-imidazole-4-carboxamide. Phosphoribosyl-AMP + H2O <=> 5-(5-Phospho-D-ribosylaminoformimino)-1-(5-phosphoribosyl)-imidazole-4-carboxamide (R04037, EC 3.5.4.19). Catalysed by phosphoribosyl-AMP cyclohydrolase: hisI (M911_01220).
4) 5-(5-Phospho-D-ribosylaminoformimino)-1-(5-phosphoribosyl)-imidazole-4-carboxamide <=> N-(5'-Phospho-D-1'-ribulosylformimino)-5-amino-1-(5''-phospho-D-ribosyl)-4-imidazolecarboxamide (R04640, EC 5.3.1.16). Catalysed by phosphoribosylformimino-5-aminoimidazole carboxamide ribotide isomerase: M911_01440.
5) N-(5'-Phospho-D-1'-ribulosylformimino)-5-amino-1-(5''-phospho-D-ribosyl)-4-imidazolecarboxamide => D-erythro-1-(Imidazol-4-yl)glycerol 3-phosphate. N-(5'-Phospho-D-1'-ribulosylformimino)-5-amino-1-(5''-phospho-D-ribosyl)-4-imidazolecarboxamide + L-Glutamine <=> D-erythro-1-(Imidazol-4-yl)glycerol 3-phosphate + 1-(5'-Phosphoribosyl)-5-amino-4-imidazolecarboxamide + L-Glutamate (R04558, EC 4.3.2.10). Catalysed by imidazole glycerol-phosphate synthase subunit HisF: M911_01215, M911_01445; imidazole glycerol-phosphate synthase subunit HisH: hisH (M911_01435).
6) D-erythro-1-(Imidazol-4-yl)glycerol 3-phosphate => 3-(Imidazol-4-yl)-2-oxopropyl phosphate. D-erythro-1-(Imidazol-4-yl)glycerol 3-phosphate <=> 3-(Imidazol-4-yl)-2-oxopropyl phosphate + H2O (R03457, EC 4.2.1.19). Catalysed by imidazoleglycerol-phosphate dehydratase: M911_01430.
7) 3-(Imidazol-4-yl)-2-oxopropyl phosphate <=> L-Histidinol phosphate. L-Histidinol phosphate + 2-Oxoglutarate <=> 3-(Imidazol-4-yl)-2-oxopropyl phosphate + L-Glutamate (R03243, EC 2.6.1.9). Catalysed by histidinol-phosphate aminotransferase: M911_02585, M911_08315.
8) L-Histidinol phosphate => L-Histidinol. L-Histidinol phosphate + H2O <=> L-Histidinol + Orthophosphate (R03013, EC 3.1.3.15). Catalysed by histidinol-phosphatase: M911_07595.
9) L-Histidinol => L-Histidinal. L-Histidinol + NAD+ <=> L-Histidinal + NADH + H+ (R03012, EC 1.1.1.23). Catalysed by histidinol dehydrogenase: M911_02580.
10) L-Histidinal => L-Histidine. L-Histidinal + H2O + NAD+ <=> L-Histidine + NADH + H+ (R01163, EC 1.1.1.23). Catalysed by histidinol dehydrogenase: M911_02580.

## Further reactions
  L-Glutamate + L-Cysteine => gamma-L-Glutamyl-L-cysteine. ATP + L-Glutamate + L-Cysteine <=> ADP + Orthophosphate + gamma-L-Glutamyl-L-cysteine (R00894, EC 6.3.2.2). Catalysed by glutamate---cysteine ligase: M911_07460.
  L-Histidine => Hercynine. L-Histidine + 3 S-Adenosyl-L-methionine + H+ <=> Hercynine + 3 S-Adenosyl-L-homocysteine (R01169, EC 2.1.1.44). Catalysed by L-histidine Nalpha-methyltransferase: M911_05065.

## Modules complete in this genome
  Histidine biosynthesis, PRPP => histidine (M00026)
